Glycine biosynthesis in Prochlorothrix hollandica PCC 9006 = CALU 1027

Class: Amino-acid biosynthesis. Proteins placed by automatic annotation (unreviewed entries).

Sub-pathway: glycine from L-serine
Step 1 of 1: glycine hydroxymethyltransferase (EC 2.1.2.1). Genes: glyA (PROH_11535, A0A0M2PZ03)
  (6R)-5,10-methylene-5,6,7,8-tetrahydrofolate + glycine + H2O = (6S)-5,6,7,8-tetrahydrofolate + L-serine [RHEA:15481]
